ethanol degradation II

Organism: Daucus carota subsp. Sativus
Source: CarrotCyc enzyme list, placed on PMN pathways by enzyme name (computationally predicted pathway/genome database)

Identifier: PWY66-21
Pathway class: Ethanol Degradation
Evidence in the reference record: computational

Summary (from the reference record of this pathway):
Trees, unlike herbaceous and lower plants, seem to have constitutively high levels of alcohol dehydrogenase activity in their leaves. Ethanol, the substrate for this enzyme, has been detected in the xylem sap of poplar [PMID 16666209], and ethanol levels in the transpiration stream may rise after fermentation occurs in flooded roots. Trees may use alcohol dehydrogenase-dependent oxidative ethanol degradation to recover the carbon and energy that are invested in ethanol production [PMID 12231807]. There is good evidence for the existence of this pathway in poplar. First of all, when radiolabeled ethanol is applied to exised leaves, labeled acetate is produced [PMID 12231807]. This could be achieved using alcohol dehydrogenase (depicted in this pathway) or catalase as shown in ethanol degradation IV. Alcohol dehydrogenase activity can be detected in poplar leaves, stems, and roots [PMID 16665586, 16666209], indicating that this version of the pathway is likely to exist. In humans, this ethanol degradation pathway begins with conversion of ethanol to acetaldehyde by cytosolic alcohol dehydrogenase. The resulting acetaldehyde passes into the mitochondrial compartment where it is converted to acetate (by mitochondrial aldehyde dehydrogenase).. Plants have both cytosolic and mitochondrial aldehyde dehydrogenases [PMID 16656475] and it is not clear what subcellular movements of intermediate compounds occur in poplar. Experimental support for the last step in this pathway has also been obtained. Labeled TCA cycle intermediates can be identified during ethanol feeding experiments, which is consistent with the labeled acetate being converted to acetyl-CoA and then fed into primary metabolism [PMID 12231807]. Four distinct human ethanol degradation pathways have been described - three oxidative pathways and one nonoxidative pathway (see MetaCyc). The exact set of ethanol degradation mechanisms present in poplar trees have not yet been determined.

Steps:
1. ethanol + NAD+ <=> acetaldehyde + NADH + H+ (EC 1.1.1.1; ALCOHOL-DEHYDROG-RXN)
   enzyme: alcohol dehydrogenase, encoded by DCAR_023241, DCAR_006564, DCAR_006539, DCAR_014409, DCAR_014410, DCAR_000552, DCAR_009386, DCAR_009387, DCAR_020426
2. acetaldehyde + H2O + NAD+ => acetate + NADH + 2 H+ (EC 1.2.1.3; RXN66-3)
   no enzyme is linked to this step in the database
3. coenzyme A + acetate + ATP <=> acetyl-CoA + diphosphate + AMP (EC 6.2.1.1; ACETATE--COA-LIGASE-RXN)
   enzyme: acetyl-CoA synthetase (AMP-forming), encoded by DCAR_000960, DCAR_015122, DCAR_014314, DCAR_001986, DCAR_015119, DCAR_030480, DCAR_023336

Genes (16): DCAR_023241, DCAR_006564, DCAR_006539, DCAR_014409, DCAR_014410, DCAR_000552, DCAR_009386, DCAR_009387, DCAR_020426, DCAR_000960, DCAR_015122, DCAR_014314, DCAR_001986, DCAR_015119, DCAR_030480, DCAR_023336
